Mild drought

Organism: Nelumbo nucifera
Source: Plant Reactome R-NNU-9928970

Inferred computationally, by protein orthology, from the curated rice pathway; names of forms and residue numbers follow that pathway's proteins.

Part of: Flowering under drought stress
Child pathways:
- Drought escape (DE) via ABA-dependent pathway
- Drought escape (DE) via ABA-independent pathway

Participating genes (sub-pathways included) (33): NNU_03611-RA, NNU_04199-RA, NNU_04365-RA, NNU_05839-RA, NNU_06077-RA, NNU_07533-RA, NNU_09057-RA, NNU_11537-RA, NNU_11704-RA, NNU_12274-RA, NNU_12429-RA, NNU_13555-RA, NNU_14101-RA, NNU_14974-RA, NNU_15002-RA, NNU_15054-RA, NNU_15055-RA, NNU_15233-RA, NNU_15967-RA, NNU_16839-RA, NNU_16847-RA, NNU_17089-RA, NNU_17472-RA, NNU_17734-RA, NNU_17938-RA, NNU_19717-RA, NNU_19742-RA, NNU_20074-RA, NNU_20710-RA, NNU_20739-RA, NNU_22508-RA, NNU_23689-RA, NNU_24444-RA